Choline biosynthesis I

Organism: Corchorus olitorius
Source: Plant Reactome R-COL-1119556; GO: choline biosynthetic process (GO:0042425)

Inferred computationally, by protein orthology, from the curated rice pathway; names of forms and residue numbers follow that pathway's proteins.

Parent pathway: Fatty acid and lipid metabolism

Steps in order:

Step 1: L-serine->ethanolamine+CO2
Equation: L-Ser → ETA + CO2
Takes place in: cytosol
Catalysed by: A0A1R3I891, carboxy-lyase activity (EC 4.1.1)
Where:
  L-Ser = L-serine zwitterion
  ETA = ethanolaminium(1+)
Leads to: step 2

Step 2: ethanolamine+ATP->phosphoryl-ethanolamine+ADP
Equation: ETA + ATP → PETA + ADP
Takes place in: cytosol
Catalysed by: Ethanolamine kinase, ethanolamine kinase activity (EC 2.7.1.82)
Where:
  PETA = O-phosphoethanolamine
  Ethanolamine kinase = any of Homologues of Ethanolamine kinase, A0A1R3KPW5
  Homologues of Ethanolamine kinase = any of A0A1R3KQC2, A0A1R3JV51
Leads to: step 3

Step 3: phosphoryl-ethanolamine+SAM->N-methylethanolamine phosphate+SAH
Equation: PETA + AdoMet → N-methylethanolamine phosphate + AdoHcy
Takes place in: cytosol
Where:
  AdoMet = S-adenosyl-L-methionine zwitterion
  AdoHcy = S-adenosyl-L-homocysteine zwitterion
Leads to: step 4

Step 4: N-methylethanolamine phosphate+SAM->N-dimethylethanolamine phosphate+SAH
Equation: N-methylethanolamine phosphate + AdoMet → N,N-dimethylethanolamine phosphate + AdoHcy
Takes place in: cytosol
Catalysed by: A0A1R3FZZ5, phosphoethanolamine N-methyltransferase activity (EC 2.1.1.103)
Leads to: step 5

Step 5: N-dimethylethanolamine phosphate+SAM->phosphoryl-choline+SAH
Equation: N,N-dimethylethanolamine phosphate + AdoMet → ChoP + AdoHcy
Takes place in: cytosol
Where:
  ChoP = phosphocholine

Members (5): A0A1R3FZZ5, A0A1R3I891, A0A1R3JV51, A0A1R3KPW5, A0A1R3KQC2